L-lysine degradation via saccharopine pathway in Oligella urethralis DNF00040

Class: Amino-acid degradation. Proteins placed by automatic annotation (unreviewed entries).

Sub-pathway: glutaryl-CoA from L-lysine
Step 6 of 6: dihydrolipoyllysine-residue succinyltransferase (EC 2.3.1.61). Genes: HMPREF2130_05170 (A0A095Z9G1)
  N(6)-[(R)-dihydrolipoyl]-L-lysyl-[protein] + succinyl-CoA = N(6)-[(R)-S(8)-succinyldihydrolipoyl]-L-lysyl-[protein] + CoA [RHEA:15213]
